Glutathione biosynthesis in Luteibacter anthropi

Class: Sulfur metabolism. Proteins placed by automatic annotation (unreviewed entries).

Sub-pathway: glutathione from L-cysteine and L-glutamate
Step 2 of 2: glutathione synthase (EC 6.3.2.3). Genes: gshB (HBF25_15015, A0A7X5UC09)
  gamma-L-glutamyl-L-cysteine + glycine + ATP = glutathione + ADP + phosphate + H(+) [RHEA:13557]
